Trehalose biosynthesis in Salmonella enterica subsp. enterica serovar Typhimurium str. 14028S

Class: Glycan biosynthesis. Proteins placed by automatic annotation (unreviewed entries).

Member: alpha,alpha-trehalose-phosphate synthase (UDP-forming) (EC 2.4.1.15). Genes: otsA (STM14_2345, A0A0F6B2R3)
  D-glucose 6-phosphate + UDP-alpha-D-glucose = alpha,alpha-trehalose 6-phosphate + UDP + H(+) [RHEA:18889]
Member: trehalose-phosphatase (EC 3.1.3.12). Genes: otsB (STM14_2346, A0A0F6B2R4)
  alpha,alpha-trehalose 6-phosphate + H2O = alpha,alpha-trehalose + phosphate [RHEA:23420]
Other members. Genes: STM14_1883 (A0A0F6B1H2)
